One subsystem of EMBL GEMs Bacillus kribbensis DSM 17871, a genome-scale metabolic model of Bacillus kribbensis DSM 17871: 7 reactions and 9 genes.
The model file names no subsystems; reactions are grouped by the subsystem or pathway that their identifiers have in BiGG, VMH, KEGG or MetaCyc, so a group may be only a fragment of its pathway.

1. 3-hydroxyacyl-CoA dehydratase (3-hydroxyisobutyryl-CoA) (mitochondria), EC 4.2.1.17
   H2O + 2-Methylprop-2-enoyl-CoA => (S)-3-Hydroxyisobutyryl-CoA  (cytosol)

2. 2 Methylprop 2 enoyl CoA  2 Methylbut 2 enoyl CoA, EC 4.2.1.17
   H2O + Trans-2-Methylbut-2-enoyl-CoA <=> (S)-3-Hydroxy-2-methylbutyryl-CoA  (cytosol)
   Genes: WP_026693717.1 or WP_026695780.1

3. 3 hydroxyacyl CoA dehydrogenase  2 Methylacetoacetyl CoA, EC 1.1.1.35
   Nicotinamide adenine dinucleotide + (S)-3-Hydroxy-2-methylbutyryl-CoA <=> H+ + Nicotinamide adenine dinucleotide - reduced + 2-Methyl-3-acetoacetyl-CoA  (cytosol)
   Genes: WP_026694572.1

4. 2-Methylacetyl-CoA thiolase, EC 2.3.1.9
   Coenzyme A + 2-Methyl-3-acetoacetyl-CoA => Acetyl-CoA + Propanoyl-CoA  (cytosol)
   Genes: WP_026694573.1 or WP_051348403.1

5. 2-oxoisovalerate dehydrogenase (acylating; 4-methyl-2-oxopentaoate), EC 1.2.1.25
   4-Methyl-2-oxopentanoate + Coenzyme A + Nicotinamide adenine dinucleotide => CO2 + Nicotinamide adenine dinucleotide - reduced + Isovaleryl-CoA  (cytosol)
   Genes: WP_026694698.1 and WP_026694699.1 and WP_026694700.1 and WP_026694701.1

6. 2-oxoisovalerate dehydrogenase (acylating; 3-methyl-2-oxobutanoate), EC 1.2.1.25
   3-Methyl-2-oxobutanoate + Coenzyme A + Nicotinamide adenine dinucleotide => CO2 + Nicotinamide adenine dinucleotide - reduced + Isobutyryl-CoA  (cytosol)
   Genes: WP_026694698.1 and WP_026694699.1 and WP_026694700.1 and WP_026694701.1

7. 2-oxoisovalerate dehydrogenase (acylating; 3-methyl-2-oxopentanoate), EC 1.2.1.25
   (S)-3-Methyl-2-oxopentanoate + Coenzyme A + Nicotinamide adenine dinucleotide => CO2 + Nicotinamide adenine dinucleotide - reduced + 2-Methylbutanoyl-CoA  (cytosol)
   Genes: WP_026694698.1 and WP_026694699.1 and WP_026694700.1 and WP_026694701.1

Subsystem: Valine, leucine and isoleucine degradation